Fatty acid degradation - Arvicanthis niloticus (African grass rat)
KEGG pathway anu00071
Organism: Arvicanthis niloticus (African grass rat) (Eukaryotes > Animals > Mammals > Rodents)
Projected from a reference pathway through KEGG orthologs, so not all of it need apply to this organism.
Class: Metabolism > Lipid metabolism

[beta-Oxidation (module M00087, complete in this genome)]
(1) Palmitoyl-CoA => trans-Hexadec-2-enoyl-CoA. Palmitoyl-CoA + FAD <=> trans-Hexadec-2-enoyl-CoA + FADH2 (R01279, EC 1.3.3.6, 1.3.8.7, 1.3.8.8, 1.3.8.9). Catalysed by acyl-CoA oxidase: Acox1 (117710130), Acox3 (117712857), 117718004; acyl-CoA dehydrogenase: Acadm (117707242); long-chain-acyl-CoA dehydrogenase: Acadl (117706257); very long chain acyl-CoA dehydrogenase: Acadvl (117711753).
(2) trans-Hexadec-2-enoyl-CoA <=> (S)-3-Hydroxyhexadecanoyl-CoA. (S)-3-Hydroxyhexadecanoyl-CoA <=> trans-Hexadec-2-enoyl-CoA + H2O (R04738, EC 4.2.1.17). Catalysed by enoyl-CoA hydratase: Echs1 (117713582); enoyl-CoA hydratase / 3-hydroxyacyl-CoA dehydrogenase / 3,2-trans-enoyl-CoA isomerase: 117702132, Ehhadh (117717517); enoyl-CoA hydratase / long-chain 3-hydroxyacyl-CoA dehydrogenase: Hadha (117716963).
(3) (S)-3-Hydroxyhexadecanoyl-CoA <=> 3-Oxopalmitoyl-CoA. (S)-3-Hydroxyhexadecanoyl-CoA + NAD+ <=> 3-Oxopalmitoyl-CoA + NADH + H+ (R04737, EC 1.1.1.211, 1.1.1.35). Catalysed by enoyl-CoA hydratase / 3-hydroxyacyl-CoA dehydrogenase / 3,2-trans-enoyl-CoA isomerase: 117702132, Ehhadh; enoyl-CoA hydratase / long-chain 3-hydroxyacyl-CoA dehydrogenase: Hadha.
(4) 3-Oxopalmitoyl-CoA <=> Tetradecanoyl-CoA + Acetyl-CoA. Tetradecanoyl-CoA + Acetyl-CoA <=> CoA + 3-Oxopalmitoyl-CoA (R03991, EC 2.3.1.16). Catalysed by acetyl-CoA acyltransferase 2: Acaa2 (117720173); acetyl-CoA acyltransferase: Hadhb (117716893); acetyl-CoA acyltransferase 1: 117693387, Acaa1 (117693733).
(5) Tetradecanoyl-CoA => trans-Tetradec-2-enoyl-CoA. Tetradecanoyl-CoA + FAD <=> trans-Tetradec-2-enoyl-CoA + FADH2 (R03990, EC 1.3.3.6, 1.3.8.7, 1.3.8.8, 1.3.8.9). Catalysed by acyl-CoA oxidase: Acox1, Acox3, 117718004; acyl-CoA dehydrogenase: Acadm; long-chain-acyl-CoA dehydrogenase: Acadl; very long chain acyl-CoA dehydrogenase: Acadvl.
(6) trans-Tetradec-2-enoyl-CoA <=> (S)-3-Hydroxytetradecanoyl-CoA. (S)-3-Hydroxytetradecanoyl-CoA <=> trans-Tetradec-2-enoyl-CoA + H2O (R04740, EC 4.2.1.17). Catalysed by enoyl-CoA hydratase: Echs1; enoyl-CoA hydratase / 3-hydroxyacyl-CoA dehydrogenase / 3,2-trans-enoyl-CoA isomerase: 117702132, Ehhadh; enoyl-CoA hydratase / long-chain 3-hydroxyacyl-CoA dehydrogenase: Hadha.
(7) (S)-3-Hydroxytetradecanoyl-CoA <=> 3-Oxotetradecanoyl-CoA. (S)-3-Hydroxytetradecanoyl-CoA + NAD+ <=> 3-Oxotetradecanoyl-CoA + NADH (R04739, EC 1.1.1.211, 1.1.1.35). Catalysed by enoyl-CoA hydratase / 3-hydroxyacyl-CoA dehydrogenase / 3,2-trans-enoyl-CoA isomerase: 117702132, Ehhadh; enoyl-CoA hydratase / long-chain 3-hydroxyacyl-CoA dehydrogenase: Hadha.
(8) 3-Oxotetradecanoyl-CoA <=> Lauroyl-CoA + Acetyl-CoA. Lauroyl-CoA + Acetyl-CoA <=> CoA + 3-Oxotetradecanoyl-CoA (R03858, EC 2.3.1.16). Catalysed by acetyl-CoA acyltransferase 2: Acaa2; acetyl-CoA acyltransferase: Hadhb; acetyl-CoA acyltransferase 1: 117693387, Acaa1.
(9) Lauroyl-CoA => 2-trans-Dodecenoyl-CoA. Lauroyl-CoA + FAD <=> 2-trans-Dodecenoyl-CoA + FADH2 (R03857, EC 1.3.3.6, 1.3.8.7, 1.3.8.8). Catalysed by acyl-CoA oxidase: Acox1, Acox3, 117718004; acyl-CoA dehydrogenase: Acadm; long-chain-acyl-CoA dehydrogenase: Acadl.
(10) 2-trans-Dodecenoyl-CoA <=> (S)-3-Hydroxydodecanoyl-CoA. (S)-3-Hydroxydodecanoyl-CoA <=> 2-trans-Dodecenoyl-CoA + H2O (R04170, EC 4.2.1.17). Catalysed by enoyl-CoA hydratase: Echs1; enoyl-CoA hydratase / 3-hydroxyacyl-CoA dehydrogenase / 3,2-trans-enoyl-CoA isomerase: 117702132, Ehhadh; enoyl-CoA hydratase / long-chain 3-hydroxyacyl-CoA dehydrogenase: Hadha.
(11) (S)-3-Hydroxydodecanoyl-CoA <=> 3-Oxododecanoyl-CoA. (S)-3-Hydroxydodecanoyl-CoA + NAD+ <=> 3-Oxododecanoyl-CoA + NADH + H+ (R04741, EC 1.1.1.211, 1.1.1.35). Catalysed by enoyl-CoA hydratase / 3-hydroxyacyl-CoA dehydrogenase / 3,2-trans-enoyl-CoA isomerase: 117702132, Ehhadh; enoyl-CoA hydratase / long-chain 3-hydroxyacyl-CoA dehydrogenase: Hadha.
(12) 3-Oxododecanoyl-CoA <=> Decanoyl-CoA + Acetyl-CoA. Decanoyl-CoA + Acetyl-CoA <=> CoA + 3-Oxododecanoyl-CoA (R04742, EC 2.3.1.16). Catalysed by acetyl-CoA acyltransferase 2: Acaa2; acetyl-CoA acyltransferase: Hadhb; acetyl-CoA acyltransferase 1: 117693387, Acaa1.
(13) Decanoyl-CoA => trans-Dec-2-enoyl-CoA. Decanoyl-CoA + FAD <=> trans-Dec-2-enoyl-CoA + FADH2 (R04754, EC 1.3.3.6, 1.3.8.7, 1.3.8.8). Catalysed by acyl-CoA oxidase: Acox1, Acox3, 117718004; acyl-CoA dehydrogenase: Acadm; long-chain-acyl-CoA dehydrogenase: Acadl.
(14) trans-Dec-2-enoyl-CoA <=> (S)-Hydroxydecanoyl-CoA. (S)-Hydroxydecanoyl-CoA <=> trans-Dec-2-enoyl-CoA + H2O (R04744, EC 4.2.1.17). Catalysed by enoyl-CoA hydratase: Echs1; enoyl-CoA hydratase / 3-hydroxyacyl-CoA dehydrogenase / 3,2-trans-enoyl-CoA isomerase: 117702132, Ehhadh; enoyl-CoA hydratase / long-chain 3-hydroxyacyl-CoA dehydrogenase: Hadha.
(15) (S)-Hydroxydecanoyl-CoA <=> 3-Oxodecanoyl-CoA. (S)-Hydroxydecanoyl-CoA + NAD+ <=> 3-Oxodecanoyl-CoA + NADH + H+ (R04743, EC 1.1.1.211, 1.1.1.35). Catalysed by enoyl-CoA hydratase / 3-hydroxyacyl-CoA dehydrogenase / 3,2-trans-enoyl-CoA isomerase: 117702132, Ehhadh; enoyl-CoA hydratase / long-chain 3-hydroxyacyl-CoA dehydrogenase: Hadha.
(16) 3-Oxodecanoyl-CoA <=> Octanoyl-CoA + Acetyl-CoA. Octanoyl-CoA + Acetyl-CoA <=> CoA + 3-Oxodecanoyl-CoA (R03778, EC 2.3.1.16). Catalysed by acetyl-CoA acyltransferase 2: Acaa2; acetyl-CoA acyltransferase: Hadhb; acetyl-CoA acyltransferase 1: 117693387, Acaa1.
(17) Octanoyl-CoA => trans-Oct-2-enoyl-CoA. Octanoyl-CoA + FAD <=> trans-Oct-2-enoyl-CoA + FADH2 (R03777, EC 1.3.3.6, 1.3.8.7, 1.3.8.8). Catalysed by acyl-CoA oxidase: Acox1, Acox3, 117718004; acyl-CoA dehydrogenase: Acadm; long-chain-acyl-CoA dehydrogenase: Acadl.
(18) trans-Oct-2-enoyl-CoA <=> (S)-3-Hydroxyoctanoyl-CoA. (S)-3-Hydroxyoctanoyl-CoA <=> trans-Oct-2-enoyl-CoA + H2O (R04746, EC 4.2.1.17). Catalysed by enoyl-CoA hydratase: Echs1; enoyl-CoA hydratase / 3-hydroxyacyl-CoA dehydrogenase / 3,2-trans-enoyl-CoA isomerase: 117702132, Ehhadh; enoyl-CoA hydratase / long-chain 3-hydroxyacyl-CoA dehydrogenase: Hadha.
(19) (S)-3-Hydroxyoctanoyl-CoA <=> 3-Oxooctanoyl-CoA. (S)-3-Hydroxyoctanoyl-CoA + NAD+ <=> 3-Oxooctanoyl-CoA + NADH + H+ (R04745, EC 1.1.1.211, 1.1.1.35). Catalysed by enoyl-CoA hydratase / 3-hydroxyacyl-CoA dehydrogenase / 3,2-trans-enoyl-CoA isomerase: 117702132, Ehhadh; enoyl-CoA hydratase / long-chain 3-hydroxyacyl-CoA dehydrogenase: Hadha.
(20) 3-Oxooctanoyl-CoA <=> Hexanoyl-CoA + Acetyl-CoA. Hexanoyl-CoA + Acetyl-CoA <=> CoA + 3-Oxooctanoyl-CoA (R04747, EC 2.3.1.16). Catalysed by acetyl-CoA acyltransferase 2: Acaa2; acetyl-CoA acyltransferase: Hadhb; acetyl-CoA acyltransferase 1: 117693387, Acaa1.
(21) Hexanoyl-CoA => trans-Hex-2-enoyl-CoA. Hexanoyl-CoA + FAD <=> trans-Hex-2-enoyl-CoA + FADH2 (R04751, EC 1.3.3.6, 1.3.8.1, 1.3.8.5, 1.3.8.7, 1.3.8.8). Catalysed by acyl-CoA oxidase: Acox1, Acox3, 117718004; butyryl-CoA dehydrogenase: Acads (117698390), Acads (143437614); acyl-CoA dehydrogenase: Acadm; long-chain-acyl-CoA dehydrogenase: Acadl; short-chain 2-methylacyl-CoA dehydrogenase: Acadsb (117713935).
(22) trans-Hex-2-enoyl-CoA <=> (S)-Hydroxyhexanoyl-CoA. (S)-Hydroxyhexanoyl-CoA <=> trans-Hex-2-enoyl-CoA + H2O (R04749, EC 4.2.1.17). Catalysed by enoyl-CoA hydratase: Echs1; enoyl-CoA hydratase / 3-hydroxyacyl-CoA dehydrogenase / 3,2-trans-enoyl-CoA isomerase: 117702132, Ehhadh; enoyl-CoA hydratase / long-chain 3-hydroxyacyl-CoA dehydrogenase: Hadha.
(23) (S)-Hydroxyhexanoyl-CoA <=> 3-Oxohexanoyl-CoA. (S)-Hydroxyhexanoyl-CoA + NAD+ <=> 3-Oxohexanoyl-CoA + NADH + H+ (R04748, EC 1.1.1.211, 1.1.1.35). Catalysed by enoyl-CoA hydratase / 3-hydroxyacyl-CoA dehydrogenase / 3,2-trans-enoyl-CoA isomerase: 117702132, Ehhadh; enoyl-CoA hydratase / long-chain 3-hydroxyacyl-CoA dehydrogenase: Hadha.
(24) 3-Oxohexanoyl-CoA <=> Butanoyl-CoA + Acetyl-CoA. Acetyl-CoA + Butanoyl-CoA <=> CoA + 3-Oxohexanoyl-CoA (R01177, EC 2.3.1.16, 2.3.1.9). Catalysed by acetyl-CoA C-acetyltransferase: Acat1 (117699323), 117700139, 117700241, Acat1 (143439211), 143440053, 143440056; acetyl-CoA acyltransferase 2: Acaa2; acetyl-CoA acyltransferase: Hadhb; acetyl-CoA acyltransferase 1: 117693387, Acaa1.
(25) Butanoyl-CoA => Crotonoyl-CoA. Butanoyl-CoA + FAD <=> FADH2 + Crotonoyl-CoA (R01175, EC 1.3.3.6, 1.3.8.1, 1.3.8.7). Catalysed by acyl-CoA oxidase: Acox1, Acox3, 117718004; butyryl-CoA dehydrogenase: Acads; acyl-CoA dehydrogenase: Acadm; short-chain 2-methylacyl-CoA dehydrogenase: Acadsb.
(26) Crotonoyl-CoA <=> (S)-3-Hydroxybutanoyl-CoA. (S)-3-Hydroxybutanoyl-CoA <=> Crotonoyl-CoA + H2O (R03026, EC 4.2.1.17). Catalysed by enoyl-CoA hydratase: Echs1; enoyl-CoA hydratase / 3-hydroxyacyl-CoA dehydrogenase / 3,2-trans-enoyl-CoA isomerase: 117702132, Ehhadh; enoyl-CoA hydratase / long-chain 3-hydroxyacyl-CoA dehydrogenase: Hadha.
(27) (S)-3-Hydroxybutanoyl-CoA <=> Acetoacetyl-CoA. (S)-3-Hydroxybutanoyl-CoA + NAD+ <=> Acetoacetyl-CoA + NADH + H+ (R01975, EC 1.1.1.35). Catalysed by enoyl-CoA hydratase / 3-hydroxyacyl-CoA dehydrogenase / 3,2-trans-enoyl-CoA isomerase: 117702132, Ehhadh.
(28) Acetoacetyl-CoA <=> Acetyl-CoA. 2 Acetyl-CoA <=> CoA + Acetoacetyl-CoA (R00238, EC 2.3.1.16, 2.3.1.9). Catalysed by acetyl-CoA C-acetyltransferase: Acat1, 117700139, 117700241, 143440053, 143440056; acetyl-CoA acyltransferase 2: Acaa2; acetyl-CoA acyltransferase: Hadhb; acetyl-CoA acyltransferase 1: 117693387, Acaa1.

[Further reactions]
- Hexadecanoic acid <=> Palmitoyl-CoA. ATP + Hexadecanoic acid + CoA <=> AMP + Palmitoyl-CoA + Diphosphate (R01280, EC 6.2.1.3). Catalysed by long-chain-fatty-acid---CoA ligase: Acsl4 (117694344), Acsl3 (117705061), Acsl6 (117709937), Acsl5 (117719581), Acsl1 (117721592); long-chain-fatty-acid---CoA ligase: Acsbg1 (117699463), 117705484, Acsbg2 (117705485), Acsbg1 (143439225).
- L-Palmitoylcarnitine => Palmitoyl-CoA. Palmitoyl-CoA + L-Carnitine <=> CoA + L-Palmitoylcarnitine (R01923, EC 2.3.1.21). Catalysed by carnitine O-palmitoyltransferase 1, liver isoform: Cpt1a (117704625); carnitine O-palmitoyltransferase 2: Cpt2 (117709415); carnitine O-palmitoyltransferase 1, muscle isoform: Cpt1b (117718598); carnitine O-palmitoyltransferase 1, brain isoform: Cpt1c (117719424).
- Glutaryl-CoA => Crotonoyl-CoA. Glutaryl-CoA + FAD <=> FADH2 + Crotonoyl-CoA + CO2 (R02487, EC 1.3.8.6). Catalysed by glutaryl-CoA dehydrogenase: Gcdh (117723245).
- cis,cis-3,6-Dodecadienoyl-CoA <=> trans,cis-Lauro-2,6-dienoyl-CoA (R04756, EC 5.3.3.8). Catalysed by enoyl-CoA hydratase / 3-hydroxyacyl-CoA dehydrogenase / 3,2-trans-enoyl-CoA isomerase: 117702132, Ehhadh; Delta3-Delta2-enoyl-CoA isomerase: Eci1 (117710065); Delta3-Delta2-enoyl-CoA isomerase: Eci2 (117713652), 117713653.
- Primary alcohol <=> Aldehyde. Primary alcohol + NAD+ <=> Aldehyde + NADH + H+ (R00623, EC 1.1.1.1). Catalysed by S-(hydroxymethyl)glutathione dehydrogenase / alcohol dehydrogenase: 117707293; alcohol dehydrogenase 1/7: Adh7 (117706919), 117707710; alcohol dehydrogenase 6: 117707512; alcohol dehydrogenase 4: 117707173.
- Aldehyde <=> Fatty acid. Aldehyde + NAD+ + H2O <=> Fatty acid + NADH + H+ (R00631, EC 1.2.1.3). Catalysed by aldehyde dehydrogenase (NAD+): Aldh2 (117697986), Aldh1b1 (117708829), Aldh3a2 (117710937), Aldh2 (143437723); aldehyde dehydrogenase family 9 member A1: Aldh9a1 (117716148); aldehyde dehydrogenase family 7 member A1: Aldh7a1 (117719754).
- Fatty acid => omega-Hydroxy fatty acid. Fatty acid + Oxygen + [Reduced NADPH---hemoprotein reductase] <=> omega-Hydroxy fatty acid + [Oxidized NADPH---hemoprotein reductase] + H2O (R01348, EC 1.14.14.80). Catalysed by long-chain fatty acid omega-monooxygenase: Cyp2u1 (117707433); long-chain fatty acid omega-monooxygenase: 117708416, 117708417, 117708418, 117708593, 117708624.

[Modules complete in this genome]
- beta-Oxidation, acyl-CoA synthesis (M00086)
- beta-Oxidation (M00087)
